Pathway: Nitrogen metabolism - Pseudocitrobacter corydidari
KEGG pathway psgc00910
Organism: Pseudocitrobacter corydidari (Prokaryotes > Bacteria > Enterobacteria > Pseudocitrobacter)
Genes are placed on KEGG's reference pathway by orthology. The organism may not use every step.
Class: Metabolism > Energy metabolism

The biological process of the nitrogen cycle is a complex interplay among different microorganisms catalyzing different reactions, where nitrogen is found in various oxidation states ranging from +5 in nitrate to -3 in ammonia. The core nitrogen cycle involves four reduction pathways and two oxidation pathways. Nitrogen fixation is the process of reducing atmospheric molecular nitrogen to ammonia, a biologically useful reduced form incorporated into amino acids and other vital compounds. The ability of fixing atmospheric nitrogen by the nitrogenase enzyme complex is present in restricted prokaryotes (diazotrophs). The other reduction pathways are assimilatory nitrate reduction and dissimilatory nitrate reduction both for conversion to ammonia, and denitrification. Denitrification is a respiration in which nitrate or nitrite is reduced as a terminal electron acceptor under low oxygen or anoxic conditions, producing gaseous nitrogen compounds (N2, NO and N2O) to the atmosphere. The two oxidation pathways are nitrification and anaerobic ammonium oxidation (anammox). Nitrification is the oxidation of ammonia (NH3) with oxygen into nitrite followed by the oxidation of nitrite into nitrate. The first step is performed by ammonia-oxidizing microorganisms (e.g., Nitrosomonas and Nitrosococcus) and the second step by nitrite-oxidizing microorganisms (e.g., Nitrobacter). Anammox is a biochemical process of oxidizing ammonium (NH4+) into dinitrogen gas (N2) using nitrite as an electron acceptor. It occurs in the anammoxosome, a membrane bound compartment inside the cytoplasm, of anammox bacteria (e.g., Planctomycetes).

## Assimilatory nitrate reduction, nitrate => ammonia (module M00531, complete in this genome)
1) Nitrate <=> Nitrite. Nitrite + Acceptor + H2O <=> Nitrate + Reduced acceptor (R00798, EC 1.7.99.-). Catalysed by nitrate reductase / nitrite oxidoreductase, alpha subunit: narG (G163CM_09330), narZ (G163CM_11560); nitrate reductase / nitrite oxidoreductase, beta subunit: narH (G163CM_09340), narY (G163CM_11550); assimilatory nitrate reductase catalytic subunit: nasA (G163CM_09270); nitrate reductase gamma subunit: narI (G163CM_09360), narV (G163CM_11530).
2) Nitrite => Ammonia. Ammonia + 3 NAD+ + 2 H2O <=> Nitrite + 3 NADH + 3 H+ (R00787, EC 1.7.1.15, 1.7.1.4). Catalysed by nitrite reductase [NAD(P)H]: norW_1 (G163CM_09260); nitrite reductase (NADH) large subunit: nasD (G163CM_39410); nitrite reductase (NADH) small subunit: nirD (G163CM_39400). Alternatively: Ammonia + 3 NADP+ + 2 H2O <=> Nitrite + 3 NADPH + 3 H+ (R00789, EC 1.7.1.4). Catalysed by nitrite reductase [NAD(P)H]: norW_1.

## Further reactions
* Nitrate => Nitrite. Nitrate + Hydroquinone <=> Nitrite + Quinone + H2O (R09497, EC 1.7.5.1). Catalysed by nitrate reductase / nitrite oxidoreductase, alpha subunit: narG, narZ; nitrate reductase / nitrite oxidoreductase, beta subunit: narH, narY; nitrate reductase gamma subunit: narI, narV.
* Carbamoyl phosphate => Carbamate. ATP + Carbamate <=> ADP + Carbamoyl phosphate (R01395, EC 2.7.2.2). Catalysed by carbamate kinase: arcC1 (G163CM_30350), arcC2_1 (G163CM_32250), arcC2_2 (G163CM_44090).
* Ammonia => L-Glutamine. ATP + L-Glutamate + Ammonia <=> ADP + Orthophosphate + L-Glutamine (R00253, EC 6.3.1.2). Catalysed by glutamine synthetase: glnA (G163CM_36110).
* L-Glutamate <=> Ammonia. L-Glutamate + NADP+ + H2O <=> 2-Oxoglutarate + Ammonia + NADPH + H+ (R00248, EC 1.4.1.13, 1.4.1.4). Catalysed by glutamate dehydrogenase (NADP+): gdhA (G163CM_15380); glutamate synthase (NADPH) large chain: gltB (G163CM_41030); glutamate synthase (NADPH) small chain: gltD (G163CM_41020).
* L-Glutamine => L-Glutamate. 2 L-Glutamate + NADP+ <=> L-Glutamine + 2-Oxoglutarate + NADPH + H+ (R00114, EC 1.4.1.13). Catalysed by glutamate synthase (NADPH) large chain: gltB; glutamate synthase (NADPH) small chain: gltD.
* CO2 => HCO3-. HCO3- + H+ <=> CO2 + H2O (R10092, EC 4.2.1.1). Catalysed by carbonic anhydrase: can (G163CM_27730), cynT (G163CM_43290).
* HCO3- + Cyanate => Carbamate. Cyanate + H+ + HCO3- <=> CO2 + Carbamate (R03546, EC 4.2.1.104). Catalysed by cyanate lyase: cynS (G163CM_43300).
* Hydroxylamine => Ammonia. Ammonia + NAD+ + H2O <=> Hydroxylamine + NADH + H+ (R00143, EC 1.7.99.1). Catalysed by hydroxylamine reductase: hcp (G163CM_19200).

## Other genes on the map
* narK (G163CM_09320): Nitrate\/nitrite transporter NarK [K02575]
* narU (G163CM_11570): Nitrate\/nitrite transporter NarU [K02575]
* nrtA (G163CM_09230): Nitrate/nitrite binding protein NrtA [K15576]
* cmpB (G163CM_09240): Bicarbonate transport system permease protein CmpB [K15577]
* nrtD (G163CM_09250): Nitrate import ATP-binding protein NrtD [K15578; EC 7.3.2.4]

## Modules complete in this genome
* Assimilatory nitrate reduction, nitrate => ammonia (M00531)
* Dissimilatory nitrate reduction, nitrate => ammonia (M00530)
